# Protein homeostasis > ubiquitin-proteasome system > N-degron pathways > Pro/N-degron pathway > GID ubiquitination complex > ubiquitin ligase component GID2

Organism: Brachypodium distachyon
Source: MapMan bin assignment (PLAZA 5.0)

Genes assigned to this bin (2):
- LOC100835107 (protein RMD5 homolog)
- LOC100827965 (protein RMD5 homolog)

Identifier: 19.2.1.3.1.2
Parent bin: Protein homeostasis > ubiquitin-proteasome system > N-degron pathways > Pro/N-degron pathway > GID ubiquitination complex
